AGORA2 Clostridium ihumii AP5: Ubiquinone and other terpenoid-quinone biosynthesis
Organism: Clostridium ihumii AP5
13 reactions.

- chorismate -> 4-hydroxybenzoate + Pyruvate in the cytosol. Chorismate pyruvate lyase (EC 4.1.3.40), no gene assigned.
- 4-hydroxybenzoate + all-trans-Octaprenyl diphosphate -> 3-Octaprenyl-4-hydroxybenzoate + Diphosphate in the cytosol. Hydroxybenzoate octaprenyltransferase (EC 2.5.1.39), no gene assigned.
- 3-Octaprenyl-4-hydroxybenzoate + proton -> 2-Octaprenylphenol + Carbon dioxide in the cytosol. Octaprenyl-hydroxybenzoate decarboxylase (EC 4.1.1.-), no gene assigned.
- 2-Octaprenylphenol + 2 ATP + 3 Water + Nicotinamide adenine dinucleotide -> 2-Octaprenyl-6-hydroxyphenol + 2 ADP + 3 proton + Nicotinamide adenine dinucleotide - reduced + 2 hydrogenphosphate in the cytosol. 2-Octaprenylphenol hydroxylase (anaerobic), no gene assigned.
- 2-Octaprenyl-6-hydroxyphenol + S-Adenosyl-L-methionine -> 2-Octaprenyl-6-methoxyphenol + S-Adenosyl-L-homocysteine + proton in the cytosol. 2-octaprenyl-6-hydroxyphenol methylase (EC 2.1.1.222, 2.1.1.64), no gene assigned.
- 2-Octaprenyl-6-methoxyphenol + 2 ATP + 3 Water + Nicotinamide adenine dinucleotide -> 2-Octaprenyl-6-methoxy-1,4-benzoquinol + 2 ADP + 3 proton + Nicotinamide adenine dinucleotide - reduced + 2 hydrogenphosphate in the cytosol. 2-octaprenyl-6-methoxyphenol hydroxylase (anaerobic) (EC 1.14.13.-), no gene assigned.
- 2-Octaprenyl-6-methoxy-1,4-benzoquinol + S-Adenosyl-L-methionine -> 2-Octaprenyl-3-methyl-6-methoxy- 1,4-benzoquinol + S-Adenosyl-L-homocysteine + proton in the cytosol. 2-Octaprenyl-6-methoxy-benzoquinol methylase (EC 2.1.1.201), no gene assigned.
- 2-Octaprenyl-3-methyl-6-methoxy- 1,4-benzoquinol + 2 ATP + 3 Water + Nicotinamide adenine dinucleotide -> 2-Octaprenyl-3-methyl-5-hydroxy-6-methoxy-1,4-benzoquinol + 2 ADP + 3 proton + Nicotinamide adenine dinucleotide - reduced + 2 hydrogenphosphate in the cytosol. 2-Octaprenyl-3-methyl-6-methoxy-1,4-benzoquinol hydroxylase (anaerobic) (EC 1.14.13.-), no gene assigned.
- 2-Octaprenyl-3-methyl-5-hydroxy-6-methoxy-1,4-benzoquinol + S-Adenosyl-L-methionine -> S-Adenosyl-L-homocysteine + proton + Ubiquinol-8 in the cytosol. 3-Dimethylubiquinonol 3-methyltransferase (EC 2.1.1.64), no gene assigned.
- S-Adenosyl-L-homocysteine + proton + Menaquinone 7 -> 2-Demethylmenaquinone 7 + S-Adenosyl-L-methionine in the cytosol. S-adenosylmethione:2-demthylmenaquinone methyltransferase (menaquinone 7), reversed (EC 2.1.1.163), no gene assigned.
- 2-Demethylmenaquinone 7 + Carbon dioxide + Nicotinamide adenine dinucleotide - reduced + Diphosphate -> 1,4-Dihydroxy-2-naphthoate + all-trans-Heptaprenyl diphosphate + Nicotinamide adenine dinucleotide in the cytosol. 1,4-dihydroxy-2-naphthoate polyprenyltransferase (EC 2.5.1.74), no gene assigned.
- 1,4-Dihydroxy-2-naphthoate + proton + all-trans-Octaprenyl diphosphate -> 2-Demethylmenaquinol 8 + Carbon dioxide + Diphosphate in the cytosol. 1,4-dihydroxy-2-naphthoate octaprenyltransferase (EC 2.5.1.74), no gene assigned.
- 2-Demethylmenaquinol 8 + S-Adenosyl-L-methionine -> S-Adenosyl-L-homocysteine + proton + Menaquinol 8 in the cytosol. S-adenosylmethione:2-demthylmenaquinole methyltransferase (menaquinone 8) (EC 2.1.1.163), no gene assigned.